Type III secretion system in Tissierella Yu-01

Genome GCF_029537395.1 (Tissierellia); 4 of 37 orthologous groups present.

- MltE, Lytic murein transglycosylase or regulatory protein (may contain LysM/invasin domain), includes type III secretion system proteins IagB/IpgF/YsaH (COG0741): P3962_RS02685 (WP_277720762.1, 225 aa)
- SctL, Flagellar biosynthesis/Type III secretion system stator protein FliH/YscL/OrgB/HrpE, SctL family (COG1317): P3962_RS09150 (WP_277719134.1, 270 aa)
- SctN, Flagellar biosynthesis/Type III secretion system ATPase FliI/YscN/InvC/EscN, SctN family (COG1157): P3962_RS09145 (WP_277719132.1, 439 aa)
- SctQ, Flagellar biosynthesis/Type III secretion system protein FliN/YscQ/SpaO/HrcQ, SctQ family (COG1886): P3962_RS09305 (WP_277719166.1, 356 aa)
Not found in this genome: FlgN (COG3418), LcrH (COG6021), LcrQ (COG6030), SctA (COG6009), SctB (COG6010), SctD (COG6011), SctE (COG5613), SctF (COG6012), SctG (COG3126), SctI (COG6013), SctJ (COG4669), SctK (COG6014), SctO (COG6015), SctP (COG6016), SctR (COG4790), SctS (COG4794), SctT (COG4791), SctU (COG4792), SctV (COG4789), SctW (COG6017), SycN (COG6023), TyeA (COG6024), YlqH (COG2257), YopE (COG6025), YopH (COG5599), YopM (COG4886), YopP (COG6026), YopR (COG6028), YopT (COG6029), YscB (COG6020), YscE (COG6019), YscG (COG6018), YscX (COG6022)
